Organism: Marchantia polymorpha
Source: MapMan bin assignment (MapMan store resource 538)

Genes assigned to this bin (2):
- mapoly0108s0001
- mapoly0110s0049

MapMan bin: Cell division > meiotic recombination > DNA strand exchange > recombinase (DMC1)
Identifier: 13.3.4.1
Parent bin: Cell division > meiotic recombination > DNA strand exchange
